# External stimuli response > pathogen > defense mechanisms > WRKY33-dependent plant immunity > WRKY33-activating protein (SIB)

Organism: Carica papaya
Source: MapMan bin assignment (PLAZA 5.0)

Genes assigned to this bin (2):
- Cpa.g.sc162.8
- Cpa.g.sc5.168

Identifier: 26.9.3.3.2
Parent bin: External stimuli response > pathogen > defense mechanisms > WRKY33-dependent plant immunity
